Cellular respiration > oxidative phosphorylation > ATP synthase complex > peripheral MF1 subcomplex > subunit delta/OSCP
Populus trichocarpa, MapMan bin assignment (PLAZA 5.0)

Identifier: 2.4.6.2.4
Parent bin: Cellular respiration > oxidative phosphorylation > ATP synthase complex > peripheral MF1 subcomplex

Genes assigned to this bin (1):
- LOC7467328 (ATP synthase subunit O, mitochondrial)
